Pathway: Styrene degradation - Shewanella seohaensis
KEGG pathway sseh00643
Organism: Shewanella seohaensis (Prokaryotes > Bacteria > other Gammaproteobacteria > Shewanella)
Projected from a reference pathway through KEGG orthologs, so not all of it need apply to this organism.
Class: Metabolism > Xenobiotics biodegradation and metabolism

## Reactions
* Homogentisate => 4-Maleylacetoacetate. Homogentisate + Oxygen <=> 4-Maleylacetoacetate (R02519, EC 1.13.11.5). Catalysed by homogentisate 1,2-dioxygenase: N7V09_10925.
* 4-Maleylacetoacetate <=> 4-Fumarylacetoacetate (R03181, EC 5.2.1.2). Catalysed by maleylacetoacetate isomerase: maiA (N7V09_09395).
* 4-Fumarylacetoacetate => Fumarate + Acetoacetate. Acetoacetate + Fumarate <=> 4-Fumarylacetoacetate + H2O (R01364, EC 3.7.1.2). Catalysed by fumarylacetoacetate (FAA) hydrolase: N7V09_09390.
* Acrylamide => Acrylic acid. Acrylic acid + Ammonia <=> Acrylamide + H2O (R05551, EC 3.5.1.4). Catalysed by amidase: N7V09_05905.
* 2-Phenylacetamide => Phenylacetic acid. 2-Phenylacetamide + H2O <=> Phenylacetic acid + Ammonia (R02540, EC 3.5.1.4). Catalysed by amidase: N7V09_05905.
